Pathway: Other glycan degradation - Raphidiopsis curvata
KEGG pathway rcs00511
Organism: Raphidiopsis curvata (Prokaryotes > Bacteria > Cyanobacteriota > Raphidiopsis)
Projected from a reference pathway through KEGG orthologs, so not all of it need apply to this organism.
Class: Metabolism > Glycan biosynthesis and metabolism

Genes
- NIES932_30900: alpha-mannosidase [K01191; EC 3.2.1.24]
- NIES932_14340: hypothetical protein [K17108; EC 3.2.1.45]
